N-acetylmuramate degradation in Alkalibacillus haloalkaliphilus

Class: Amino-sugar metabolism. Proteins placed by automatic annotation (unreviewed entries).

Member: N-acetylmuramic acid 6-phosphate etherase (EC 4.2.1.126). Genes: murQ (AHA02nite_28260, A0A511W7H2)
  N-acetyl-D-muramate 6-phosphate + H2O = N-acetyl-D-glucosamine 6-phosphate + (R)-lactate [RHEA:26410]
